Reactions with no subsystem in Bacteroides faecis ERR2221133
Subsystem of AGORA2 Bacteroides faecis ERR2221133, a genome-scale metabolic model of Bacteroides faecis ERR2221133, version 2.01. It holds 11 reactions and 2 genes.

1. ATP synthase (four protons for one ATP), periplasmatic
   ADP [cytosol] + 4 H+ [periplasm] + phosphate [cytosol] -> ATP [cytosol] + H2O [cytosol] + 3 H+ [cytosol]

2. cytochrome oxidase bd (ubiquinol-8: 2 protons), periplasmatic
   2 H+ [cytosol] + 0.5 O2 [cytosol] + Ubiquinol-8 [cytosol] -> H2O [cytosol] + 2 H+ [periplasm] + Ubiquinone-8 [cytosol]

3. hydrogen:ferredoxin oxidoreductase, EC 1.12.7.2
   Reduced ferredoxin -> Oxidized ferredoxin + Hydrogen  (cytosol)

4. hydrogenase (ubiquinone-8: 2 protons), periplasmatic
   Hydrogen [cytosol] + 2 H+ [cytosol] + Ubiquinone-8 [cytosol] -> 2 H+ [periplasm] + Ubiquinol-8 [cytosol]

5. NADH dehydrogenase (ubiquinone-8 ), EC 1.6.5.3
   H+ + NADH + Ubiquinone-8 -> NAD+ + Ubiquinol-8  (cytosol)
   Genes: ERR2221133.contigs.RAST.CDS.2209
   MetaNetX MNXR83430

6. NADH dehydrogenase (ubiquinone-8 & 3.5 protons), periplasmatic
   4.5 H+ [cytosol] + NADH [cytosol] + Ubiquinone-8 [cytosol] -> 3.5 H+ [periplasm] + NAD+ [cytosol] + Ubiquinol-8 [cytosol]

7. NADH dehydrogenase (demethylmenaquinone-8 & 0 protons), EC 1.6.5.3
   2-Demethylmenaquinone 8 + H+ + NADH -> 2-Demethylmenaquinol 8 + NAD+  (cytosol)
   Genes: ERR2221133.contigs.RAST.CDS.2209
   MetaNetX MNXR26765

8. Cytochrome c nitrite reductase, EC 1.7.2.2
   6 Ferricytochrome c + 2 H2O + Ammonium <-> 6 Ferrocytochrome C + 8 H+ + Nitrite  (cytosol)
   Genes: ERR2221133.contigs.RAST.CDS.1704
   MetaNetX MNXR93873

9. cytochrome oxidase bd (menaquinol-8: 2 protons), periplasmatic
   2 H+ [cytosol] + Menaquinol 8 [cytosol] + 0.5 O2 [cytosol] -> H2O [cytosol] + 2 H+ [periplasm] + Menaquinone 8 [cytosol]

10. NADH dehydrogenase (menaquinone-8 & 0 protons), EC 1.6.5.3
   H+ + Menaquinone 8 + NADH -> Menaquinol 8 + NAD+  (cytosol)
   Genes: ERR2221133.contigs.RAST.CDS.2209
   MetaNetX MNXR83428

11. bio1
   0.0030965 10-Formyltetrahydrofolate + 0.0030965 2-Demethylmenaquinone 8 + 0.0030965 5-Methyltetrahydrofolate + 0.0030965 acyl carrier protein + 0.025011 Peptidoglycan polymer (n subunits) + 0.0030965 Adenosylcobalamin + 0.42793 L-alanine + 0.0030965 S-Adenosyl-L-methionine + 0.2467 L-arginine + 0.20083 L-asparagine + 0.20083 L-aspartate + 40.1102 ATP + 0.0030965 calcium(2+) + 0.0030965 Chloride + 0.010648 cardiolipin (tetraoctadecanoyl, n-C18:0) + 0.010648 cardiolipin (14-methyl-hexadecanoyl, anteiso-C17) + 0.010648 cardiolipin (15-methyl-hexadecanoyl, iso-C17) + 0.0030965 CoA + 0.0030965 Co2+ + 0.025011 core oligosaccharide lipid A + 0.084104 CTP + 0.0030965 Cu2+ + 0.076147 L-cysteine + 0.018468 dATP + 0.013576 dCTP + 0.013576 dGTP + DNA replication + 0.02504 dTDP-L-rhamnose + 0.018468 dTTP + 0.0030965 FAD + 0.0030965 Fe2+ + 0.0030965 Fe3+ + 0.21909 L-glutamine + 0.21909 L-glutamate + 0.50987 Glycine + 0.0030965 Reduced glutathione + 0.13541 GTP + 35.5403 H2O + 0.079264 L-histidine + 0.2418 L-isoleucine + 0.0030965 potassium + 0.02504 KDO(2)-lipid IV(A) with laurate + 0.37539 L-leucine + 0.28544 L-lysine + 0.1278 L-methionine + 0.0030965 magnesium + 0.0030965 Mn2+ + 0.0030965 Menaquinone 8 + 0.0030965 NAD+ + 0.0030965 NADP+ + 0.010648 phosphatidylethanolamine (dioctadecanoyl, n-C18:0) + 0.010648 Phosphatidylethanolamine (14-methyl-hexadecanoyl, anteiso-C17) + 0.010648 Phosphatidylethanolamine (15-methyl-hexadecanoyl, iso-C17) + 0.010648 Phosphatidylglycerol (dioctadecanoyl, n-C18:0) + 0.010648 Phosphatidylglycerol (14-methyl-hexadecanoyl, anteiso-C17) + 0.010648 Phosphatidylglycerol (15-methyl-hexadecanoyl, iso-C17) + 0.15452 L-phenylalanine + 0.0030965 Protoheme + 0.18435 L-proline + Protein biosynthesis + 0.0030965 Putrescine + 0.0030965 Pyridoxal 5-phosphate + 0.0030965 Ubiquinone-8 + 0.0030965 Riboflavin + RNA transcription + 0.17946 L-serine + 0.0030965 Siroheme + 0.0030965 sulfate + 0.0030965 Spermidine + 0.0030965 5,6,7,8-Tetrahydrofolate + 0.0030965 Thiamine diphosphate + 0.21107 L-threonine + 0.047202 L-tryptophan + 0.12068 L-tyrosine + 0.025011 Undecaprenyl diphosphate + 0.090832 UTP + 0.35223 L-valine + 0.0030965 Zinc -> 0.025011 Peptidoglycan polymer (n-1 subunits) + 40 ADP + 0.0030965 apoprotein + Produced biomass + 0.0030965 Cobinamide + 0.0030965 5,6-Dimethylbenzimidazole + 40 H+ + 39.9969 phosphate + 0.48461 Diphosphate  (cytosol)